A KEGG organism pathway
Organism: Plasmodium falciparum 3D7 (Eukaryotes > Protists > Alveolates > Apicomplexans)
Genes are placed on KEGG's reference pathway by orthology. The organism may not use every step.

Interactions and regulation (reference wiring, genes placed by orthology)
- Key: -> activation, -| inhibition, => induced expression, =| repressed expression, --- binding, -+- dissociation, ..> indirect effect, -/- lost interaction, ... state change.
- the complex of PF3D7_0729900 [DYNC1H]/PF3D7_1020300 [DYNC1I]/PF3D7_0906400 [DYNC1LI] + PF3D7_0903200 [RAB7A] --- the complex of PF3D7_0422300 [TUBA]/PF3D7_0903700 [TUBA] + PF3D7_1008700 [TUBB]
- PF3D7_0422300 [TUBA]/PF3D7_0903700 [TUBA] --- PF3D7_1008700 [TUBB]

Genes
- PF3D7_0320100: protein transport protein SEC22 [K08517]
- PF3D7_0515300: phosphatidylinositol 3-kinase [K00914; EC 2.7.1.137]
- PF3D7_1311900: V-type proton ATPase catalytic subunit A [K02145; EC 7.1.2.2]
- PF3D7_0406100: V-type proton ATPase subunit B [K02147]
- PF3D7_0106100: V-type proton ATPase subunit C, putative [K02148]
- PF3D7_1341900: V-type proton ATPase subunit D, putative [K02149]
- PF3D7_0934500: V-type proton ATPase subunit E, putative [K02150]
- PF3D7_1140100: V-type proton ATPase subunit F, putative [K02151]
- PF3D7_1323200: V-type proton ATPase subunit G, putative [K02152]
- PF3D7_0721900: V-type ATPase V0 subunit e, putative [K02153]
- PF3D7_0806800: V-type proton ATPase subunit a, putative [K02154]
- PF3D7_1464700: ATP synthase (C/AC39) subunit, putative [K02146]
- PF3D7_1306600: V-type proton ATPase subunit H, putative [K02144]
- PF3D7_0519200: V-type proton ATPase 16 kDa proteolipid subunit [K02155]
- PF3D7_1354400: V-type proton ATPase 21 kDa proteolipid subunit, putative [K03661]
- PF3D7_0903200: ras-related protein RAB7 [K07897; EC 3.6.5.2]
- PF3D7_0729900: dynein heavy chain, putative [K10413]
- PF3D7_1020300: cytoplasmic dynein intermediate chain, putative [K10415]
- PF3D7_0906400: dynein intermediate light chain, putative [K10416]
- PF3D7_0422300: alpha tubulin 2 [K07374]
- PF3D7_0903700: alpha tubulin 1 [K07374]
- PF3D7_1008700: tubulin beta chain [K07375]
- PF3D7_1346100: protein transport protein SEC61 subunit alpha [K10956]
- PF3D7_0821800: protein transport protein SEC61 subunit beta, putative [K09481]
- PF3D7_0210000: secretory complex protein 61 gamma subunit [K07342]

Name of this pathway: Phagosome - Plasmodium falciparum 3D7
KEGG pathway pfa04145
Class: Cellular Processes > Transport and catabolism

Phagocytosis is the process of taking in relatively large particles by a cell, and is a central mechanism in the tissue remodeling, inflammation, and defense against infectious agents. A phagosome is formed when the specific receptors on the phagocyte surface recognize ligands on the particle surface. After formation, nascent phagosomes progressively acquire digestive characteristics. This maturation of phagosomes involves regulated interaction with the other membrane organelles, including recycling endosomes, late endosomes and lysosomes. The fusion of phagosomes and lysosomes releases toxic products that kill most bacteria and degrade them into fragments. However, some bacteria have strategies to escape the bactericidal mechanisms associated with phagocytosis and survive within host phagocytes.
